A KEGG organism pathway
Organism: Salmo trutta (river trout) (Eukaryotes > Animals > Fishes > other Teleostei)
Genes are placed on KEGG's reference pathway by orthology. The organism may not use every step.

Interactions and regulation (reference wiring, genes placed by orthology)
- 115155817 [GSK3B] group (115155817 [GSK3B], 115161154 [GSK3B], 115179842 [GSK3B], 115195960 [GSK3B]) inhibits ccnd1 group (ccnd1, ccnd3, 115152358 [CCND1], 115202965 [CCND1], 115197603 [CCND1], 115152238 [CCND2], 115180633 [CCND2], 115170698 [CCND2], 115197442 [CCND2], 115204775 [CCND2], 115198916 [CCND2]) by phosphorylation.
- The complex of rbl1 + e2f4 group (e2f4, e2f5, 115167192 [E2F4_5], 115203140 [E2F4_5]) + tfdp1a group (tfdp1a, 115179526 [TFDP1], 115179527 [TFDP1], 115161278 [TFDP1], 115205830 [TFDP2]) represses expression of mycb group (mycb, mych, 115154720 [MYC], 115195764 [MYC], 115151122 [MYC]).
- mycb group inhibits zbtb17/115165870 [ZBTB17].
- zbtb17/115165870 [ZBTB17] induces expression of cdkn2.
- cdkn2 inhibits the complex of cdk21 group (cdk21, 115150473 [CDK4], 115207950 [CDK4], 115174024 [CDK6], 115175534 [CDK6]) + ccnd1 group.
- The complex of cdk21 group + ccnd1 group inhibits rbl1 group (rbl1, rbl2, 115152303 [RBL2], 115167022 [RBL2], 115203296 [RBL2]) and rb1 by phosphorylation.
- rbl1 group dissociates from the complex of tfdp1a group + e2f4 group.
- rb1 dissociates from the complex of tfdp1a group + e2f1 group (e2f1, 115165830 [transcription factor E2F1], 115162585 [transcription factor E2F2], 115172886 [transcription factor E2F2], 115181710 [transcription factor E2F3], 115181720 [transcription factor E2F3], 115184937 [transcription factor E2F3], 115176324 [transcription factor E2F3]).
- The complex of tfdp1a group + e2f1 group induces expression of ccne1 group (ccne1, ccne2, 115176645 [CCNE], 115202935 [CCNE]).
- The complex of smad4b group (smad4b, smad10a, smad10b, smad4a, 115175837 [SMAD4], 115180008 [SMAD4], 115149222 [SMAD4], 115199711 [SMAD4]) + smad3b group (smad3b, 115164783 [SMAD2], 115199870 [SMAD2], 115166794 [SMAD3]) induces expression of cdkn2 and cdkn1a group (cdkn1a, 115180438 [CDKN1A], 115150615 [CDKN1A], 115198721 [CDKN1A]).
- The complex of smad4b group + smad3b group represses expression of mycb group.
- cdkn1a group inhibits the complex of cdk21 group + ccnd1 group, the complex of cdk2/115207965 [CDK2] + ccne1 group and the complex of cdk2/115207965 [CDK2] + ccna1/115170290 [CCNA]/115205091 [CCNA].
- The complex of cdk2/115207965 [CDK2] + ccne1 group inhibits cdkn1ba group (cdkn1ba, cdkn1bb, cdkn1cb, 115192669 [CDKN1B], 115198635 [CDKN1B], 115152403 [CDKN1C], 115152404 [CDKN1C], 115167726 [CDKN1C], 115203635 [CDKN1C]) and rb1 by phosphorylation.
- cdkn1ba group binds the complex of cdk21 group + ccnd1 group.
- cdkn1ba group inhibits the complex of cdk2/115207965 [CDK2] + ccna1/115170290 [CCNA]/115205091 [CCNA].
- The complex of cdk2/115207965 [CDK2] + ccna1/115170290 [CCNA]/115205091 [CCNA] inhibits cdc6/115208694 [CDC6], rb1, e2f1 group and fzr1b group (fzr1b, 115169408 [CDH1], 115158407 [CDH1], 115157414 [CDH1]) by phosphorylation.
- tgfb1a group (tgfb1a, tgfb5, 115154758 [TGFB1], 115204365 [TGFB1], 115175550 [TGFB2], 115177416 [TGFB2], 115205573 [TGFB2], 115175155 [TGFB3], 115162330 [TGFB3], 115172613 [TGFB3], 115151907 [TGFB3]) indirectly activates smad3b group.
- The complex of skp1 group (skp1, cul1b, 115148560 [SKP1], 115169709 [CUL1], 115157067 [CUL1], 115171287 [RBX1], 115199956 [RBX1]) + skp2 inhibits cdkn1ba group and cdkn1a group by ubiquitination.
- 115182075 [MDM2]/115182930 [MDM2] inhibits rb1 and tp53/115194175 [TP53]/115198177 [TP53].
- tp53/115194175 [TP53]/115198177 [TP53] induces expression of cdkn1a group and gadd45ab group (gadd45ab, gadd45ga, 115192326 [GADD45], 115158081 [GADD45], 115169986 [GADD45], 115160226 [GADD45], 115160227 [GADD45], 115156711 [GADD45], 115151646 [GADD45], 115200447 [GADD45], 115202749 [GADD45], 115202750 [GADD45]).
- gadd45ab group activates 115164335 [PCNA]/115200315 [PCNA].
- gadd45ab group inhibits ccnb1 group (ccnb1, ccnp, ccnb2, ccnb3, 115159595 [CCNB1], 115203015 [CCNB1]).
- 115164335 [PCNA]/115200315 [PCNA] inhibits the complex of cdk21 group + ccnd1 group.
- 115152698 [EP300] group (115152698 [EP300], 115171283 [EP300], 115171774 [EP300], 115178827 [EP300], 115147398 [EP300], 115206430 [EP300], 115201319 [EP300], 115199931 [EP300]) activates tp53/115194175 [TP53]/115198177 [TP53].
- prkdc activates tp53/115194175 [TP53]/115198177 [TP53] by phosphorylation.
- atm/115196220 [ATR] activates tp53/115194175 [TP53]/115198177 [TP53] and chek1/chek2/115164873 [CHEK2] by phosphorylation.
- chek1/chek2/115164873 [CHEK2] activates tp53/115194175 [TP53]/115198177 [TP53] by phosphorylation.
- chek1/chek2/115164873 [CHEK2] inhibits cdc25b/115173049 [CDC25B]/115204425 [CDC25C] by phosphorylation.
- cdc25b/115173049 [CDC25B]/115204425 [CDC25C] activates 115193676 [CDK1]/115153283 [CDK1] by dephosphorylation.
- 115175934 [TTK]/115177371 [TTK] activates 115178485 [MAD1]/115147910 [MAD1] by phosphorylation.
- 115178485 [MAD1]/115147910 [MAD1] activates mad2l2/115194121 [MAD2]/115198132 [MAD2].
- cdkn2c inhibits the complex of cdk21 group + ccnd1 group.
- 115178553 [CDKN2D]/115147371 [CDKN2D] inhibits the complex of cdk21 group + ccnd1 group.
- bub1/115174940 [BUB1] binds bub3/115190114 [BUB3].
- ywhab group (ywhab, ywhaqa, ywhah, ywhag2, 115187902 [YWHAB_Q_Z], 115187911 [YWHAB_Q_Z], 115168462 [YWHAB_Q_Z], 115174979 [YWHAB_Q_Z], 115162527 [YWHAB_Q_Z], 115166318 [YWHAB_Q_Z], 115172823 [YWHAB_Q_Z], 115208423 [YWHAB_Q_Z], 115154109 [YWHAE], 115163101 [YWHAE], 115148621 [YWHAE], 115206047 [YWHAE], 115153901 [YWHAG_H], 115148437 [YWHAG_H], 115206323 [YWHAG_H], 115204168 [YWHAG_H]) binds cdc25b/115173049 [CDC25B]/115204425 [CDC25C].
- The complex of bub1bb + mad2l2/115194121 [MAD2]/115198132 [MAD2] + bub3/115190114 [BUB3] inhibits cdc27 group (cdc27, anapc4, anapc5, anapc7, anapc10, cdc26, anapc13, anapc15, anapc16, 115153320 [APC1], 115159591 [APC2], 115204046 [APC2], 115196412 [APC3], 115160605 [APC6], 115156222 [APC6], 115164667 [APC7], 115154817 [APC8], 115204429 [APC8], 115177593 [APC11], 115208656 [APC11], 115159715 [APC12], 115163715 [APC15]).
- The complex of cdc20b/cdc20 + cdc27 group inhibits pttg1 by ubiquitination.
- The complex of cdc20b/cdc20 + cdc27 group indirectly activates the complex of fzr1b group + cdc27 group.
- pttg1 inhibits espl1.
- espl1 inhibits the complex of 115178801 [SMC3]/115147376 [SMC3] + stag3 group (stag3, 115168018 [STAG1_2], 115183340 [STAG1_2], 115154456 [STAG1_2], si:ch211-269e2.1, 115148998 [STAG1_2], 115196215 [STAG1_2], 115205649 [STAG1_2]) + 115168062 [SCC1] group (115168062 [SCC1], 115187876 [SCC1], 115187877 [SCC1], 115165723 [SCC1], 115173411 [SCC1]) + smc1a/smc1b/115165483 [SMC1].
- The complex of fzr1b group + cdc27 group inhibits plk1 by ubiquitination.
- plk1 activates cdc25b/115173049 [CDC25B]/115204425 [CDC25C] by phosphorylation.
- plk1 inhibits pkmyt1 by phosphorylation.
- pkmyt1 inhibits 115193676 [CDK1]/115153283 [CDK1] by phosphorylation.
- The complex of cdk7 + ccnh activates 115193676 [CDK1]/115153283 [CDK1] and cdk2/115207965 [CDK2] by phosphorylation.
- The complex of 115193676 [CDK1]/115153283 [CDK1] + ccna1/115170290 [CCNA]/115205091 [CCNA] phosphorylates rb1.
- The complex of 115193676 [CDK1]/115153283 [CDK1] + ccnb1 group activates plk1 by phosphorylation.
- The complex of skp1 group + skp2 inhibits the complex of cdk2/115207965 [CDK2] + ccne1 group by ubiquitination.
- 115159563 [ABL1]/115204069 [ABL1] binds rb1.
- 115174133 [HDAC1_2] group (115174133 [HDAC1_2], 115176317 [HDAC1_2], 115162437 [HDAC1_2], 115172722 [HDAC1_2], 115194183 [HDAC1_2]) binds rb1.
- wee1 group (wee1, wee2, 115167065 [WEE1], 115203256 [WEE1], 115197066 [WEE1]) inhibits 115193676 [CDK1]/115153283 [CDK1] by phosphorylation.
- The complex of 115153323 [FBXO5] + cdc27 group inhibits fzr1b group.
- cdc14ab group (cdc14ab, cdc14b, 115164192 [CDC14], 115156830 [CDC14], 115151628 [CDC14]) activates the complex of fzr1b group + cdc27 group by dephosphorylation.
- tp53/115194175 [TP53]/115198177 [TP53] represses expression of cdkn1a group.
- cdkn1a group indirectly inhibits 115153323 [FBXO5].

Genes
- 115152358: G1/S-specific cyclin-D1 [K04503]
- ccnd1 (115167492): G1/S-specific cyclin-D1 [K04503]
- 115202965: G1/S-specific cyclin-D1 [K04503]
- 115197603: G1/S-specific cyclin-D1 [K04503]
- 115152238: G1/S-specific cyclin-D2 [K10151]
- 115180633: G1/S-specific cyclin-D2 [K10151]
- 115170698: G1/S-specific cyclin-D2 [K10151]
- 115197442: G1/S-specific cyclin-D2 [K10151]
- 115204775: G1/S-specific cyclin-D2 [K10151]
- 115198916: G1/S-specific cyclin-D2 [K10151]
- ccnd3 (115150620): G1/S-specific cyclin-D3 [K10152]
- 115150473: cyclin-dependent kinase 4-like [K02089; EC 2.7.11.22]
- 115207950: cyclin-dependent kinase 4-like [K02089; EC 2.7.11.22]
- 115174024: cyclin-dependent kinase 6-like [K02091; EC 2.7.11.22]
- 115175534: cyclin-dependent kinase 6-like [K02091; EC 2.7.11.22]
- cdk21 (115171057): cyclin-dependent kinase 6-like [K02091; EC 2.7.11.22]
- rb1 (115154441): retinoblastoma-associated protein [K06618]
- rbl1 (115208414): retinoblastoma-like protein 1 isoform X1 [K04681]
- 115152303: retinoblastoma-like protein 2 [K16332]
- 115167022: retinoblastoma-like protein 2 [K16332]
- 115203296: retinoblastoma-like protein 2 [K16332]
- rbl2 (115197515): retinoblastoma-like protein 2 [K16332]
- 115159563: tyrosine-protein kinase ABL1-like isoform X1 [K06619; EC 2.7.10.2]
- 115204069: tyrosine-protein kinase ABL1-like isoform X1 [K06619; EC 2.7.10.2]
- 115174133: probable histone deacetylase 1-B [K06067; EC 3.5.1.98]
- 115176317: probable histone deacetylase 1-B [K06067; EC 3.5.1.98]
- 115162437: probable histone deacetylase 1-B [K06067; EC 3.5.1.98]
- 115172722: probable histone deacetylase 1-B [K06067; EC 3.5.1.98]
- 115194183: histone deacetylase 2 [K06067; EC 3.5.1.98]
- e2f1 (115168160): transcription factor E2F1 [K17454]
- 115165830: transcription factor E2F1 [K17454]
- 115162585: transcription factor E2F2 [K09389]
- 115172886: transcription factor E2F2 [K09389]
- 115181710: transcription factor E2F3 [K06620]
- 115181720: transcription factor E2F3 [K06620]
- 115184937: transcription factor E2F3 [K06620]
- 115176324: transcription factor E2F3 [K06620]
- e2f4 (115152244): transcription factor E2F4 [K04682]
- 115167192: transcription factor E2F4/5 [K04682]
- e2f5 (115156777): transcription factor E2F4/5 [K04682]
- 115203140: transcription factor E2F4/5 [K04682]
- e2f4 (115197458): transcription factor E2F4/5 [K04682]
- tfdp1a (115155887): transcription factor Dp-1 isoform X1 [K04683]
- 115179526: transcription factor Dp-1 [K04683]
- 115179527: transcription factor Dp-1 [K04683]
- 115161278: transcription factor Dp-1 isoform X1 [K04683]
- 115205830: transcription factor Dp-2-like isoform X1 [K09392]
- 115155817: glycogen synthase kinase-3 beta-like isoform X1 [K03083; EC 2.7.11.26]
- 115161154: glycogen synthase kinase-3 beta isoform X1 [K03083; EC 2.7.11.26]
- 115179842: glycogen synthase kinase-3 beta-like isoform X1 [K03083; EC 2.7.11.26]
- 115195960: glycogen synthase kinase-3 beta-like isoform X1 [K03083; EC 2.7.11.26]
- 115154758: transforming growth factor beta-1 proprotein-like [K13375]
- tgfb1a (115206692): transforming growth factor beta-1 proprotein-like [K13375]
- 115204365: transforming growth factor beta-1 proprotein isoform X1 [K13375]
- tgfb5 (115168917): transforming growth factor beta-2 proprotein-like [K13376]
- 115175550: transforming growth factor beta-2 proprotein-like [K13376]
- 115177416: transforming growth factor beta-2 proprotein-like [K13376]
- 115205573: transforming growth factor beta-2 proprotein-like isoform X1 [K13376]
- 115175155: transforming growth factor beta-3 [K13377]
- 115162330: transforming growth factor beta-3 [K13377]
- 115172613: transforming growth factor beta-3 [K13377]
- 115151907: transforming growth factor beta-3 [K13377]
- 115164783: mothers against decapentaplegic homolog 2 [K04500]
- 115199870: mothers against decapentaplegic homolog 2 [K04500]
- smad3b (115192958): mothers against decapentaplegic homolog 3 [K23605]
- 115166794: mothers against decapentaplegic homolog 3 [K23605]
- smad4b (115164984): LOW QUALITY PROTEIN: mothers against decapentaplegic homolog 4 [K04501]
- smad10a (115173628): mothers against decapentaplegic homolog 4 [K04501]
- 115175837: mothers against decapentaplegic homolog 4 [K04501]
- smad10b (115176558): mothers against decapentaplegic homolog 4 [K04501]
- smad4a (115159360): mothers against decapentaplegic homolog 4 [K04501]
- 115180008: mothers against decapentaplegic homolog 4 [K04501]
- 115149222: mothers against decapentaplegic homolog 4 [K04501]
- 115199711: mothers against decapentaplegic homolog 4 [K04501]
- 115154720: Myc proto-oncogene protein [K04377]
- mycb (115156503): myc proto-oncogene protein [K04377]
- 115195764: Myc proto-oncogene protein [K04377]
- mych (115208402): Myc proto-oncogene protein [K04377]
- 115151122: Myc proto-oncogene protein [K04377]
- zbtb17 (115168205): zinc finger and BTB domain-containing protein 17 [K10500]
- 115165870: zinc finger and BTB domain-containing protein 17-like [K10500]
- cdkn2 (115191708): cyclin-dependent kinase inhibitor 2B [K04685]
- cdkn2c (115158388): cyclin-dependent kinase 4 inhibitor C [K06622]
- 115178553: cyclin-dependent kinase 4 inhibitor D-like [K06623]
- 115147371: cyclin-dependent kinase 4 inhibitor D-like [K06623]
- cdkn1ba (115180610): cyclin-dependent kinase inhibitor 1B-like [K06624]
- 115192669: cyclin-dependent kinase inhibitor 1B-like isoform X1 [K06624]
- cdkn1bb (115196967): cyclin-dependent kinase inhibitor 1B [K06624]
- 115198635: cyclin-dependent kinase inhibitor 1B-like [K06624]
- 115152403: cyclin-dependent kinase inhibitor 1B-like [K09993]
- 115152404: cyclin-dependent kinase inhibitor 1B-like [K09993]
- 115167726: cyclin-dependent kinase inhibitor 1B-like [K09993]
- 115203635: cyclin-dependent kinase inhibitor 1B-like isoform X1 [K09993]
- cdkn1cb (115197205): cyclin-dependent kinase inhibitor 1B-like [K09993]
- 115180438: cyclin-dependent kinase inhibitor 1A [K06625]
- 115150615: cyclin-dependent kinase inhibitor 1A [K06625]
- cdkn1a (115207794): cyclin-dependent kinase inhibitor 1A [K06625]
- 115198721: cyclin-dependent kinase inhibitor 1A [K06625]
- 115176645: G1\/S-specific cyclin-E2 [K06626]
- ccne1 (115167446): G1/S-specific cyclin-E1 [K06626]
- ccne2 (115179606): G1/S-specific cyclin-E2 [K06626]
- 115202935: G1\/S-specific cyclin-E1 [K06626]
- cdk2 (115150457): cyclin-dependent kinase 2 [K02206; EC 2.7.11.22]
- 115207965: cyclin-dependent kinase 2-like [K02206; EC 2.7.11.22]
- skp1 (115154025): S-phase kinase-associated protein 1 [K03094]
- 115148560: S-phase kinase-associated protein 1 [K03094]
- cul1b (115152091): cullin 1 [K03347]
- 115169709: cullin 1 [K03347]
- 115157067: cullin 1 [K03347]
- 115171287: E3 ubiquitin-protein ligase RBX1 [K03868; EC 2.3.2.32]
- 115199956: E3 ubiquitin-protein ligase RBX1 [K03868; EC 2.3.2.32]
- skp2 (115149232): S-phase kinase-associated protein 2 isoform X1 [K03875]
- 115170290: cyclin-A2 [K06627]
- ccna1 (115204637): cyclin-A1 [K06627]
- 115205091: cyclin-A2 [K06627]
- cdc6 (115177789): cell division control protein 6 homolog [K02213]
- 115208694: cell division control protein 6 homolog [K02213]
- cdt1 (115167385): DNA replication factor Cdt1-like [K10727]
- 115202974: DNA replication factor Cdt1-like [K10727]
- orc1 (115158748): origin recognition complex subunit 1 isoform X1 [K02603]
- orc2 (115157676): origin recognition complex subunit 2 isoform X1 [K02604]
- orc3 (115172845): origin recognition complex subunit 3 [K02605]
- 115182099: origin recognition complex subunit 4-like [K02606]
- orc5 (115180228): origin recognition complex subunit 5 [K02607]
- orc6 (115202923): origin recognition complex subunit 6 [K02608]
- 115150039: DNA replication licensing factor mcm2 [K02540; EC 5.6.2.3]
- 115207290: DNA replication licensing factor mcm2-like [K02540; EC 5.6.2.3]
- 115175145: DNA replication licensing factor MCM3-like [K02541; EC 5.6.2.3]
- mcm3l (115158623): maternal DNA replication licensing factor mcm3-like isoform X1 [K02541; EC 5.6.2.3]
- 115169604: DNA replication licensing factor mcm4 [K02212; EC 5.6.2.3]
- 115157171: DNA replication licensing factor mcm4-like [K02212; EC 5.6.2.3]
- 115171366: DNA replication licensing factor mcm5-like [K02209; EC 5.6.2.3]
- 115201677: DNA replication licensing factor mcm5-like [K02209; EC 5.6.2.3]
- 115169469: zygotic DNA replication licensing factor mcm6-A-like [K02542; EC 5.6.2.3]
- mcm6l (115157068): maternal DNA replication licensing factor mcm6-like [K02542; EC 5.6.2.3]
- 115157337: zygotic DNA replication licensing factor mcm6-B-like [K02542; EC 5.6.2.3]
- mcm7 (115169507): DNA replication licensing factor MCM7 [K02210; EC 5.6.2.3]
- cdc45 (115200296): cell division control protein 45 homolog [K06628]
- ticrr (115192841): treslin isoform X1 [K26117]
- mtbp (115182480): mdm2-binding protein [K26116]
- cdc7 (115169998): cell division cycle 7-related protein kinase isoform X1 [K02214; EC 2.7.11.1]
- dbf4 (115187232): protein DBF4 homolog A-like isoform X1 [K06629]
- 115177471: protein DBF4 homolog A-like isoform X1 [K06629]
- dbf4b (115160607): uncharacterized protein LOC115160607 isoform X1 [K06629]
- 115193676: cyclin-dependent kinase 1 [K02087; EC 2.7.11.22, 2.7.11.23]
- 115153283: cyclin-dependent kinase 1-like [K02087; EC 2.7.11.22, 2.7.11.23]
- 115159595: G2\/mitotic-specific cyclin-B1 [K05868]
- 115203015: G2\/mitotic-specific cyclin-B1 isoform X1 [K05868]
- ccnb1 (115204043): G2\/mitotic-specific cyclin-B1 [K05868]
- ccnp (115163682): cyclin N-terminal domain-containing protein 2 [K21770]
- ccnb2 (115167247): G2\/mitotic-specific cyclin-B2 [K21770]
- ccnb3 (115190418): G2\/mitotic-specific cyclin-B3 [K21771]
- cdc25b (115161818): M-phase inducer phosphatase 2 [K05866; EC 3.1.3.48]
- 115173049: M-phase inducer phosphatase 1 [K05866; EC 3.1.3.48]
- 115204425: M-phase inducer phosphatase 1-B-like isoform X1 [K05867; EC 3.1.3.48]
- 115187902: 14-3-3 protein beta/alpha-A-like [K16197]
- 115187911: 14-3-3 protein beta/alpha-A-like [K16197]
- 115168462: 14-3-3 protein beta/alpha-2 [K16197]
- 115174979: 14-3-3 protein zeta [K16197]
- 115162527: 14-3-3 protein beta/alpha-1-like [K16197]
- 115166318: 14-3-3 protein beta/alpha-2-like [K16197]
- 115172823: 14-3-3 protein zeta-like [K16197]
- ywhab (115151089): 14-3-3 protein beta/alpha [K16197]
- ywhaqa (115195026): 14-3-3 protein zeta-like [K16197]
- 115208423: 14-3-3 protein beta/alpha-1-like [K16197]
- 115154109: 14-3-3 protein epsilon isoform X1 [K06630]
- 115163101: 14-3-3 protein epsilon-like isoform X1 [K06630]
- 115148621: 14-3-3 protein epsilon-like isoform X1 [K06630]
- 115206047: 14-3-3 protein epsilon-like isoform X1 [K06630]
- 115153901: 14-3-3 protein gamma-1-like [K16198]
- ywhah (115159467): 14-3-3 protein eta-like [K16198]
- ywhag2 (115163404): 14-3-3 protein gamma-2 [K16198]
- 115148437: 14-3-3 protein gamma-1 [K16198]
- 115206323: 14-3-3 protein gamma-2-like [K16198]
- 115204168: 14-3-3 protein eta-like [K16198]
- plk1 (115185196): serine/threonine-protein kinase PLK1 [K06631; EC 2.7.11.21]
- wee1 (115192812): wee1-like protein kinase 1-A [K06632; EC 2.7.11.1]
- 115167065: wee1-like protein kinase 1-A isoform X1 [K06632; EC 2.7.11.1]
- 115203256: wee1-like protein kinase 1-A [K06632; EC 2.7.11.1]
- 115197066: wee1-like protein kinase 1-A [K06632; EC 2.7.11.1]
- wee2 (115197422): wee1-like protein kinase 2 [K06632; EC 2.7.11.1]
- pkmyt1 (115162173): membrane-associated tyrosine- and threonine-specific cdc2-inhibitory kinase isoform X1 [K06633; EC 2.7.11.1]
- ccnh (115199766): cyclin-H isoform X1 [K06634]
- cdk7 (115164393): cyclin-dependent kinase 7 [K02202; EC 2.7.11.22, 2.7.11.23]
- 115153320: anaphase-promoting complex subunit 1 isoform X1 [K03348]
- 115159591: anaphase-promoting complex subunit 2 [K03349]
- 115204046: anaphase-promoting complex subunit 2-like [K03349]
- cdc27 (115170940): cell division cycle protein 27 homolog isoform X1 [K03350]
- 115196412: cell division cycle protein 27 homolog isoform X1 [K03350]
- anapc4 (115158508): anaphase-promoting complex subunit 4 isoform X1 [K03351]
- anapc5 (115200012): anaphase-promoting complex subunit 5 [K03352]
- 115160605: cell division cycle protein 16 homolog isoform X1 [K03353]
- 115156222: cell division cycle protein 16 homolog isoform X1 [K03353]
- 115164667: anaphase-promoting complex subunit 7-like [K03354]
- anapc7 (115199969): anaphase-promoting complex subunit 7 [K03354]
- 115154817: cell division cycle protein 23 homolog [K03355]
- 115204429: cell division cycle protein 23 homolog [K03355]
- anapc10 (115194734): anaphase-promoting complex subunit 10 [K03357]
- 115177593: anaphase-promoting complex subunit 11 [K03358]
- 115208656: anaphase-promoting complex subunit 11 [K03358]
- 115159715: anaphase-promoting complex subunit CDC26-like isoform X1 [K03359]
- cdc26 (115203956): anaphase-promoting complex subunit CDC26 [K03359]
- anapc13 (115148692): anaphase-promoting complex subunit 13 [K12456]
- 115163715: anaphase-promoting complex subunit 15 isoform X1 [K25228]
- anapc15 (115206593): anaphase-promoting complex subunit 15 isoform X1 [K25228]
- anapc16 (115152741): anaphase-promoting complex subunit 16 [K25229]
- cdc20b (115165028): cell division cycle protein 20 homolog B isoform X1 [K03363]
- cdc20 (115169683): cell division cycle protein 20 homolog [K03363]
- pttg1 (115205058): securin-like [K06635]
- espl1 (115207813): separin isoform X1 [K02365; EC 3.4.22.49]
- smc1a (115167824): structural maintenance of chromosomes protein 1A [K06636]
- 115165483: structural maintenance of chromosomes protein 1A-like [K06636]
- smc1b (115197583): structural maintenance of chromosomes protein 1B-like [K06636]
- 115178801: structural maintenance of chromosomes protein 3 [K06669]
- 115147376: structural maintenance of chromosomes protein 3 [K06669]
- 115168062: double-strand-break repair protein rad21 homolog isoform X1 [K06670]
- 115187876: double-strand-break repair protein rad21 homolog A-like [K06670]
- 115187877: double-strand-break repair protein rad21 homolog A-like [K06670]
- 115165723: double-strand-break repair protein rad21 homolog isoform X1 [K06670]
- 115173411: double-strand-break repair protein rad21 homolog A-like [K06670]
- 115168018: cohesin subunit SA-2-like [K06671]
- 115183340: cohesin subunit SA-1 [K06671]
- stag3 (115169487): cohesin subunit SA-2-like isoform X1 [K06671]
- 115154456: cohesin subunit SA-2 [K06671]
- si:ch211-269e2.1 (115156216): cohesin subunit SA-2-like isoform X1 [K06671]
- 115148998: cohesin subunit SA-2-like [K06671]
- 115196215: LOW QUALITY PROTEIN: cohesin subunit SA-1-like [K06671]
- 115205649: cohesin subunit SA-2-like [K06671]
- atrx (115183766): transcriptional regulator ATRX-like [K10779]
- 115154510: transcriptional regulator ATRX-like [K10779]
- 115163822: LOW QUALITY PROTEIN: transcriptional regulator ATRX-like [K10779]
- 115149048: transcriptional regulator ATRX-like [K10779]
- ddx11 (115196695): ATP-dependent DNA helicase DDX11 [K11273; EC 5.6.2.7]
- nipbla (115164998): nipped-B-like protein B [K06672]
- 115159352: nipped-B-like protein isoform X1 [K06672]
- 115149228: nipped-B-like protein B isoform X1 [K06672]
- 115169367: MAU2 chromatid cohesion factor homolog isoform X1 [K11266]
- 115158206: MAU2 chromatid cohesion factor homolog isoform X1 [K11266]
- 115157428: MAU2 chromatid cohesion factor homolog isoform X1 [K11266]
- mau2 (115151798): MAU2 chromatid cohesion factor homolog isoform X1 [K11266]
- hdac8 (115198595): histone deacetylase 8 [K11405; EC 3.5.1.98]
- esco2 (115192795): N-acetyltransferase ESCO2 [K11268; EC 2.3.1.-]
- 115174800: N-acetyltransferase ESCO2-like [K11268; EC 2.3.1.-]
- pds5b (115204626): sister chromatid cohesion protein PDS5 homolog B isoform X1 [K11267]
- 115157523: wings apart-like protein homolog [K25163]
- 115193699: wings apart-like protein homolog isoform X1 [K25163]
- wapla (115153256): wings apart-like protein homolog [K25163]
- 115201129: wings apart-like protein homolog isoform X1 [K25163]
- cdca5 (115154694): sororin-like [K17390]
- cdca5 (115204301): sororin [K17390]
- 115152346: aurora kinase B-like [K11479; EC 2.7.11.1]
- 115197586: aurora kinase B-like [K11479; EC 2.7.11.1]
- sgo1 (115173977): shugoshin 1-like isoform X1 [K11580]
- 115154024: serine\/threonine-protein phosphatase 2A catalytic subunit alpha isoform isoform X1 [K04382; EC 3.1.3.16]
- ppp2cb (115160075): serine\/threonine-protein phosphatase 2A catalytic subunit beta isoform [K04382; EC 3.1.3.16]
- 115167379: serine\/threonine-protein phosphatase 2A catalytic subunit alpha isoform [K04382; EC 3.1.3.16]
- 115167649: serine\/threonine-protein phosphatase 2A catalytic subunit alpha isoform isoform X1 [K04382; EC 3.1.3.16]
- 115148561: serine\/threonine-protein phosphatase 2A catalytic subunit alpha isoform-like [K04382; EC 3.1.3.16]
- 115203777: serine\/threonine-protein phosphatase 2A catalytic subunit beta isoform [K04382; EC 3.1.3.16]
- 115205700: serine\/threonine-protein phosphatase 2A catalytic subunit alpha isoform-like isoform X1 [K04382; EC 3.1.3.16]
- ppp2r1bb (115162918): serine\/threonine-protein phosphatase 2A 65 kDa regulatory subunit A beta isoform [K03456]
- 115205876: serine\/threonine-protein phosphatase 2A 65 kDa regulatory subunit A beta isoform [K03456]
- 115193894: serine/threonine-protein phosphatase 2A 56 kDa regulatory subunit delta isoform-like isoform X1 [K11584]
- 115168369: serine/threonine-protein phosphatase 2A 56 kDa regulatory subunit gamma isoform-like isoform X1 [K11584]
- 115174524: serine/threonine-protein phosphatase 2A 56 kDa regulatory subunit gamma isoform-like isoform X1 [K11584]
- 115153103: serine/threonine-protein phosphatase 2A 56 kDa regulatory subunit delta isoform [K11584]
- ppp2r5a (115175014): serine/threonine-protein phosphatase 2A 56 kDa regulatory subunit alpha isoform-like [K11584]
- 115162235: serine/threonine-protein phosphatase 2A 56 kDa regulatory subunit epsilon isoform-like [K11584]
- 115162656: serine/threonine-protein phosphatase 2A 56 kDa regulatory subunit gamma isoform isoform X1 [K11584]
- ppp2r5eb (115172518): serine/threonine-protein phosphatase 2A 56 kDa regulatory subunit epsilon isoform isoform X1 [K11584]
- ppp2r5ca (115172902): serine/threonine-protein phosphatase 2A 56 kDa regulatory subunit gamma isoform-like isoform X1 [K11584]
- 115195884: serine/threonine-protein phosphatase 2A 56 kDa regulatory subunit alpha isoform-like isoform X1 [K11584]
- 115198621: serine/threonine-protein phosphatase 2A 56 kDa regulatory subunit beta isoform isoform X1 [K11584]
- 115164996: kinetochore protein NDC80 homolog [K11547]
- 115165004: kinetochore protein NDC80 homolog [K11547]
- 115165097: kinetochore protein NDC80 homolog [K11547]
- knl1 (115174708): kinetochore scaffold 1 [K11542]
- 115175934: dual specificity protein kinase Ttk-like [K08866; EC 2.7.12.1]
- 115177371: dual specificity protein kinase Ttk-like [K08866; EC 2.7.12.1]
- 115178485: mitotic spindle assembly checkpoint protein MAD1-like [K06679]
- 115147910: mitotic spindle assembly checkpoint protein MAD1-like [K06679]
- 115194121: mitotic spindle assembly checkpoint protein MAD2A-like [K02537]
- 115198132: mitotic spindle assembly checkpoint protein MAD2A-like [K02537]
- mad2l2 (115168171): mitotic spindle assembly checkpoint protein MAD2B isoform X1 [K13728]
- bub1bb (115172676): mitotic checkpoint serine/threonine-protein kinase BUB1 beta-like [K06637; EC 2.7.11.1]
- 115190114: mitotic checkpoint protein BUB3-like [K02180]
- bub3 (115190115): mitotic checkpoint protein BUB3 isoform X1 [K02180]
- 115174940: mitotic checkpoint serine/threonine-protein kinase BUB1-like isoform X1 [K02178; EC 2.7.11.1]
- bub1 (115194477): mitotic checkpoint serine/threonine-protein kinase BUB1-like isoform X1 [K02178; EC 2.7.11.1]
- 115187610: pachytene checkpoint protein 2 homolog [K22399]
- 115187611: pachytene checkpoint protein 2 homolog [K22399]
- mad2l1bp (115153548): MAD2L1-binding protein isoform X1 [K26093]
- 115169408: cell division cycle 20-like protein 1, cofactor of APC complex [K03364]
- 115158407: cell division cycle 20-like protein 1, cofactor of APC complex [K03364]
- fzr1b (115157255): cell division cycle 20-like protein 1, cofactor of APC complex [K03364]
- 115157414: cell division cycle 20-like protein 1, cofactor of APC complex [K03364]
- 115153323: F-box only protein 5-like [K10292]
- cdc14ab (115158065): dual specificity protein phosphatase CDC14AB-like isoform X1 [K06639; EC 3.1.3.16, 3.1.3.48]
- 115164192: dual specificity protein phosphatase CDC14C-like isoform X1 [K06639; EC 3.1.3.16, 3.1.3.48]
- 115156830: dual specificity protein phosphatase CDC14AB-like isoform X1 [K06639; EC 3.1.3.16, 3.1.3.48]
- 115151628: dual specificity protein phosphatase CDC14AB-like isoform X1 [K06639; EC 3.1.3.16, 3.1.3.48]
- cdc14b (115200451): dual specificity protein phosphatase CDC14C-like isoform X1 [K06639; EC 3.1.3.16, 3.1.3.48]
- 115152698: histone acetyltransferase p300 [K04498; EC 2.3.1.48]
- 115171283: histone acetyltransferase p300 isoform X1 [K04498; EC 2.3.1.48]
- 115171774: CREB-binding protein isoform X1 [K04498; EC 2.3.1.48]
- 115178827: CREB-binding protein isoform X1 [K04498; EC 2.3.1.48]
- 115147398: CREB-binding protein isoform X1 [K04498; EC 2.3.1.48]
- 115206430: CREB-binding protein isoform X1 [K04498; EC 2.3.1.48]
- 115201319: histone acetyltransferase p300 isoform X1 [K04498; EC 2.3.1.48]
- 115199931: histone acetyltransferase p300 [K04498; EC 2.3.1.48]
- prkdc (115150674): DNA-dependent protein kinase catalytic subunit [K06642; EC 2.7.11.1]
- 115196220: LOW QUALITY PROTEIN: serine/threonine-protein kinase ATR-like [K06640; EC 2.7.11.1]
- atm (115206406): serine-protein kinase ATM isoform X1 [K04728; EC 2.7.11.1]
- 115182075: E3 ubiquitin-protein ligase Mdm2 [K06643; EC 2.3.2.27]
- 115182930: E3 ubiquitin-protein ligase Mdm2 [K06643; EC 2.3.2.27]
- tp53 (115154926): cellular tumor antigen p53 [K04451]
- 115194175: cellular tumor antigen p53 [K04451]
- 115198177: cellular tumor antigen p53 isoform X1 [K04451]
- 115192326: growth arrest and DNA damage-inducible protein GADD45 alpha [K04402]
- 115158081: growth arrest and DNA damage-inducible protein GADD45 beta [K04402]
- 115169986: growth arrest and DNA damage-inducible protein GADD45 alpha-like [K04402]
- gadd45ab (115158595): growth arrest and DNA-damage-inducible, alpha, b isoform X1 [K04402]
- 115160226: growth arrest and DNA damage-inducible protein GADD45 gamma-like [K04402]
- 115160227: growth arrest and DNA damage-inducible protein GADD45 gamma [K04402]
- gadd45ga (115164187): growth arrest and DNA-damage-inducible, gamma a [K04402]
- 115156711: growth arrest and DNA damage-inducible protein GADD45 alpha-like [K04402]
- 115151646: growth arrest and DNA damage-inducible protein GADD45 beta [K04402]
- 115200447: growth arrest and DNA damage-inducible protein GADD45 gamma [K04402]
- 115202749: growth arrest and DNA damage-inducible protein GADD45 gamma-like [K04402]
- 115202750: growth arrest and DNA damage-inducible protein GADD45 gamma-like [K04402]
- 115164335: proliferating cell nuclear antigen [K04802]
- 115200315: proliferating cell nuclear antigen-like [K04802]
- chek1 (115204711): serine/threonine-protein kinase Chk1 [K02216; EC 2.7.11.1]
- 115164873: serine/threonine-protein kinase Chk2-like isoform X1 [K06641; EC 2.7.11.1]
- chek2 (115199789): serine/threonine-protein kinase Chk2-like [K06641; EC 2.7.11.1]

The pathway described above: Cell cycle - Salmo trutta (river trout)
KEGG pathway stru04110
Class: Cellular Processes > Cell growth and death

Mitotic cell cycle progression is accomplished through a reproducible sequence of events, DNA replication (S phase) and mitosis (M phase) separated temporally by gaps known as G1 and G2 phases. Cyclin-dependent kinases (CDKs) are key regulatory enzymes, each consisting of a catalytic CDK subunit and an activating cyclin subunit. CDKs regulate the cell's progression through the phases of the cell cycle by modulating the activity of key substrates. Downstream targets of CDKs include transcription factor E2F and its regulator Rb. Precise activation and inactivation of CDKs at specific points in the cell cycle are required for orderly cell division. Cyclin-CDK inhibitors (CKIs), such as p16Ink4a, p15Ink4b, p27Kip1, and p21Cip1, are involved in the negative regulation of CDK activities, thus providing a pathway through which the cell cycle is negatively regulated. Eukaryotic cells respond to DNA damage by activating signaling pathways that promote cell cycle arrest and DNA repair. In response to DNA damage, the checkpoint kinase ATM phosphorylates and activates Chk2, which in turn directly phosphorylates and activates p53 tumor suppressor protein. p53 and its transcriptional targets play an important role in both G1 and G2 checkpoints. ATR-Chk1-mediated protein degradation of Cdc25A protein phosphatase is also a mechanism conferring intra-S-phase checkpoint activation.

Related pathways
- DNA replication; MAPK signaling pathway; Ubiquitin mediated proteolysis; Apoptosis
